Pathway: Steroid biosynthesis - Acanthopagrus latus (yellowfin seabream)
KEGG pathway alat00100
Organism: Acanthopagrus latus (yellowfin seabream) (Eukaryotes > Animals > Fishes > other Teleostei)
Projected from a reference pathway through KEGG orthologs, so not all of it need apply to this organism.
Class: Metabolism > Lipid metabolism

[Cholesterol biosynthesis, FPP => cholesterol (module M00101, complete in this genome)]
1. trans,trans-Farnesyl diphosphate => Presqualene diphosphate. 2 trans,trans-Farnesyl diphosphate <=> Diphosphate + Presqualene diphosphate (R00702, EC 2.5.1.21). Catalysed by farnesyl-diphosphate farnesyltransferase: fdft1 (119012154).
2. Presqualene diphosphate => Squalene. Presqualene diphosphate + NADPH + H+ <=> Diphosphate + Squalene + NADP+ (R02872, EC 2.5.1.21). Catalysed by farnesyl-diphosphate farnesyltransferase: fdft1.
3. Squalene => (S)-2,3-Epoxysqualene. Squalene + Oxygen + [Reduced NADPH---hemoprotein reductase] <=> (S)-2,3-Epoxysqualene + [Oxidized NADPH---hemoprotein reductase] + H2O (R02874, EC 1.14.14.17). Catalysed by squalene monooxygenase: sqlea (119006824).
4. (S)-2,3-Epoxysqualene <=> Lanosterol (R03199, EC 5.4.99.7). Catalysed by lanosterol synthase: lss (119026489).
5. Lanosterol => 4,4-Dimethyl-5alpha-cholesta-8,14,24-trien-3beta-ol. Lanosterol + 3 [Reduced NADPH---hemoprotein reductase] + 3 Oxygen <=> 4,4-Dimethyl-5alpha-cholesta-8,14,24-trien-3beta-ol + Formate + 3 [Oxidized NADPH---hemoprotein reductase] + 4 H2O (R05640, EC 1.14.14.154). Catalysed by sterol 14alpha-demethylase: cyp51a1 (119016455).
6. 4,4-Dimethyl-5alpha-cholesta-8,14,24-trien-3beta-ol => 14-Demethyllanosterol. 14-Demethyllanosterol + NADP+ <=> 4,4-Dimethyl-5alpha-cholesta-8,14,24-trien-3beta-ol + NADPH + H+ (R05639, EC 1.3.1.70). Catalysed by Delta14-sterol reductase: tm7sf2 (119031244); Delta14-sterol reductase (lamin-B receptor): lbr (119012471).
7. 14-Demethyllanosterol => 4alpha-Methylzymosterol-4-carboxylate. 14-Demethyllanosterol + 6 Ferrocytochrome b5 + 3 Oxygen + 6 H+ <=> 4alpha-Methylzymosterol-4-carboxylate + 6 Ferricytochrome b5 + 4 H2O (R07509, EC 1.14.18.9). Catalysed by methylsterol monooxygenase: msmo1 (119029199).
8. 4alpha-Methylzymosterol-4-carboxylate => 3-Keto-4-methylzymosterol. 4alpha-Methylzymosterol-4-carboxylate + NADP+ <=> 3-Keto-4-methylzymosterol + NADPH + H+ + CO2 (R07494, EC 1.1.1.170). Catalysed by sterol-4alpha-carboxylate 3-dehydrogenase (decarboxylating): nsdhl (119007226).
9. 3-Keto-4-methylzymosterol => 4alpha-Methylzymosterol. 3-Keto-4-methylzymosterol + NADPH + H+ <=> 4alpha-Methylzymosterol + NADP+ (R07495, EC 1.1.1.270). Catalysed by 17beta-estradiol 17-dehydrogenase / 3beta-hydroxysteroid 3-dehydrogenase: hsd17b7 (119028523), 119010615.
10. 4alpha-Methylzymosterol => 4alpha-Carboxy-5alpha-cholesta-8,24-dien-3beta-ol. 4alpha-Methylzymosterol + 6 Ferrocytochrome b5 + 3 Oxygen + 6 H+ <=> 4alpha-Carboxy-5alpha-cholesta-8,24-dien-3beta-ol + 6 Ferricytochrome b5 + 4 H2O (R12403, EC 1.14.18.9). Catalysed by methylsterol monooxygenase: msmo1.
11. 4alpha-Carboxy-5alpha-cholesta-8,24-dien-3beta-ol => Zymosterone. 4alpha-Carboxy-5alpha-cholesta-8,24-dien-3beta-ol + NADP+ <=> Zymosterone + NADPH + H+ + CO2 (R12404, EC 1.1.1.170). Catalysed by sterol-4alpha-carboxylate 3-dehydrogenase (decarboxylating): nsdhl.
12. Zymosterone => Zymosterol. Zymosterone + NADPH + H+ <=> Zymosterol + NADP+ (R12405, EC 1.1.1.270). Catalysed by 17beta-estradiol 17-dehydrogenase / 3beta-hydroxysteroid 3-dehydrogenase: hsd17b7, 119010615.
13. Zymosterol <=> 5alpha-Cholest-8-en-3beta-ol. Zymosterol + NADPH + H+ <=> 5alpha-Cholest-8-en-3beta-ol + NADP+ (R07498, EC 1.3.1.72). Catalysed by Delta24-sterol reductase: dhcr24 (119028332).
14. 5alpha-Cholest-8-en-3beta-ol => Lathosterol. Lathosterol <=> 5alpha-Cholest-8-en-3beta-ol (R03353, EC 5.3.3.5). Catalysed by cholestenol Delta-isomerase: 119022100.
15. Lathosterol => 7-Dehydrocholesterol. Lathosterol + 2 Ferrocytochrome b5 + Oxygen + 2 H+ <=> 7-Dehydrocholesterol + 2 Ferricytochrome b5 + 2 H2O (R07215, EC 1.14.19.20). Catalysed by Delta7-sterol 5-desaturase: 119023839, 119031780.
16. 7-Dehydrocholesterol => Cholesterol. Cholesterol + NAD+ <=> 7-Dehydrocholesterol + NADH + H+ (R01451, EC 1.3.1.21). Catalysed by 7-dehydrocholesterol reductase: dhcr7 (119018480). Alternatively: Cholesterol + NADP+ <=> 7-Dehydrocholesterol + NADPH + H+ (R01456, EC 1.3.1.21). Catalysed by 7-dehydrocholesterol reductase: dhcr7.

[Cholecalciferol biosynthesis (module M00103, complete in this genome)]
1. 7-Dehydrocholesterol => Vitamin D3. 7-Dehydrocholesterol + hn <=> Vitamin D3 (R03311). Non-enzymatic.
2. Vitamin D3 => Calcidiol. Calcidiol + [Oxidized NADPH---hemoprotein reductase] + H2O <=> Vitamin D3 + [Reduced NADPH---hemoprotein reductase] + Oxygen (R03611, EC 1.14.14.24). Catalysed by vitamin D 25-hydroxylase: cyp2r1 (119017554).
3. Calcidiol => Calcitriol. Calcidiol + 2 Reduced adrenal ferredoxin + 2 H+ + Oxygen <=> Calcitriol + Oxidized adrenal ferredoxin + H2O (R03610, EC 1.14.15.18). Catalysed by calcidiol 1-monooxygenase (25-hydroxyvitamin D3 1alpha-hydroxylase): cyp27b1 (119021281).

[Further reactions]
  Obtusifoliol => 4alpha-Methyl-5alpha-ergosta-8,14,24(28)-trien-3beta-ol. Obtusifoliol + 3 [Reduced NADPH---hemoprotein reductase] + 3 Oxygen <=> 4alpha-Methyl-5alpha-ergosta-8,14,24(28)-trien-3beta-ol + Formate + 3 [Oxidized NADPH---hemoprotein reductase] + 4 H2O (R05731, EC 1.14.14.154). Catalysed by sterol 14alpha-demethylase: cyp51a1.
  4alpha-Methyl-5alpha-ergosta-8,14,24(28)-trien-3beta-ol => 4alpha-Methylfecosterol. 4alpha-Methyl-5alpha-ergosta-8,14,24(28)-trien-3beta-ol + NADPH + H+ <=> 4alpha-Methylfecosterol + NADP+ (R07483, EC 1.3.1.70). Catalysed by Delta14-sterol reductase: tm7sf2.
  4alpha-Methylfecosterol <=> 24-Methylenelophenol (R07484, EC 5.3.3.5). Catalysed by cholestenol Delta-isomerase: 119022100.
  Delta7-Avenasterol => 5-Dehydroavenasterol. Delta7-Avenasterol + 2 Ferrocytochrome b5 + Oxygen + 2 H+ <=> 5-Dehydroavenasterol + 2 Ferricytochrome b5 + 2 H2O (R07486, EC 1.14.19.20). Catalysed by Delta7-sterol 5-desaturase: 119023839, 119031780.
  5-Dehydroavenasterol <=> Isofucosterol (R07487, EC 1.3.1.21). Catalysed by 7-dehydrocholesterol reductase: dhcr7.
  Isofucosterol => beta-Sitosterol. Isofucosterol + NADPH + H+ <=> beta-Sitosterol + NADP+ (R07488, EC 1.3.1.-). Catalysed by Delta24-sterol reductase: dhcr24.
  Episterol => 5-Dehydroepisterol. Episterol + 2 Ferrocytochrome b5 + Oxygen + 2 H+ <=> 5-Dehydroepisterol + 2 Ferricytochrome b5 + 2 H2O (R07491, EC 1.14.19.20). Catalysed by Delta7-sterol 5-desaturase: 119023839, 119031780.
  5-Dehydroepisterol <=> 24-Methylenecholesterol (R07492, EC 1.3.1.21). Catalysed by 7-dehydrocholesterol reductase: dhcr7.
  24-Methylenecholesterol => Campesterol. 24-Methylenecholesterol + NADPH + H+ <=> Campesterol + NADP+ (R07493, EC 1.3.1.-). Catalysed by Delta24-sterol reductase: dhcr24.
  Episterol => 5,7,24(28)-Ergostatrienol. Episterol + 2 Ferrocytochrome b5 + Oxygen + 2 H+ <=> 5,7,24(28)-Ergostatrienol + 2 Ferricytochrome b5 + 2 H2O (R07505). Catalysed by Delta7-sterol 5-desaturase: 119023839, 119031780.
  24-Methylenecholesterol => 24-epi-Campesterol. 24-Methylenecholesterol + NADPH + H+ <=> 24-epi-Campesterol + NADP+ (R11096, EC 1.3.1.-). Catalysed by Delta24-sterol reductase: dhcr24.
  Lanosterol <=> 24,25-Dihydrolanosterol. Lanosterol + NADPH + H+ <=> 24,25-Dihydrolanosterol + NADP+ (R03689, EC 1.3.1.72). Catalysed by Delta24-sterol reductase: dhcr24.
  Lanosterol => 4,4-Dimethyl-5alpha-cholesta-8,14,24-trien-3beta-ol. Lanosterol + 6 Reduced ferredoxin + 6 H+ + 3 Oxygen <=> 4,4-Dimethyl-5alpha-cholesta-8,14,24-trien-3beta-ol + Formate + 6 Oxidized ferredoxin + 4 H2O (R12323, EC 1.14.15.36). Catalysed by sterol 14alpha-demethylase: cyp51a1.
  14-Demethyllanosterol <=> 4,4-Dimethyl-5alpha-cholesta-8-en-3beta-ol. 14-Demethyllanosterol + NADPH + H+ <=> 4,4-Dimethyl-5alpha-cholesta-8-en-3beta-ol + NADP+ (R07499, EC 1.3.1.72). Catalysed by Delta24-sterol reductase: dhcr24.
  Zymosterol <=> 5alpha-Cholesta-7,24-dien-3beta-ol (R04804, EC 5.3.3.5). Catalysed by cholestenol Delta-isomerase: 119022100.
  7-Dehydrodesmosterol <=> 7-Dehydrocholesterol. 7-Dehydrodesmosterol + NADPH + H+ <=> 7-Dehydrocholesterol + NADP+ (R07507, EC 1.3.1.72). Catalysed by Delta24-sterol reductase: dhcr24.
  Lathosterol <=> 5alpha-Cholesta-7,24-dien-3beta-ol. Lathosterol + NADP+ <=> 5alpha-Cholesta-7,24-dien-3beta-ol + NADPH + H+ (R05703, EC 1.3.1.72). Catalysed by Delta24-sterol reductase: dhcr24.
  Cholesterol <=> Desmosterol. Cholesterol + NADP+ <=> Desmosterol + H+ + NADPH (R01457, EC 1.3.1.72). Catalysed by Delta24-sterol reductase: dhcr24.
  Cholesterol <=> Cholesterol ester. Acyl-CoA + Cholesterol <=> CoA + Cholesterol ester (R01461, EC 2.3.1.26). Catalysed by sterol O-acyltransferase: soat1 (119028077), soat2 (119021832).
  Cholesterol ester => Cholesterol. Cholesterol ester + H2O <=> Cholesterol + Fatty acid (R01462, EC 3.1.1.13). Catalysed by lysosomal acid lipase/cholesteryl ester hydrolase: lipf (119009495); bile salt-stimulated lipase: 119030027, 119030069, 119030526, 119019369.
  Calcidiol => Secalciferol. Calcidiol + 2 Reduced adrenal ferredoxin + 2 H+ + Oxygen <=> Secalciferol + 2 Oxidized adrenal ferredoxin + H2O (R09516, EC 1.14.15.16). Catalysed by vitamin D3 24-hydroxylase: cyp24a1 (119020664).
  Calcitriol => Calcitetrol. Calcitriol + 2 Reduced adrenal ferredoxin + 2 H+ + Oxygen <=> Calcitetrol + 2 Oxidized adrenal ferredoxin + H2O (R09515, EC 1.14.15.16). Catalysed by vitamin D3 24-hydroxylase: cyp24a1.

[Compounds on the reference map, across all species]
Cholesterol; trans,trans-Farnesyl diphosphate; Squalene; (S)-2,3-Epoxysqualene; 7-Dehydrocholesterol; Lathosterol; Calcidiol; Calcitriol; Ergosterol; Lanosterol; beta-Sitosterol; Campesterol; Desmosterol; Cycloartenol; Obtusifoliol; Cycloeucalenol; Cholesterol ester; Presqualene diphosphate; 5alpha-Cholest-8-en-3beta-ol; Fecosterol; 4alpha-Methylzymosterol; 7-Dehydrodesmosterol; 14-Demethyllanosterol; 24,25-Dihydrolanosterol; Zymosterol; 5alpha-Cholesta-7,24-dien-3beta-ol; Ergosta-5,7,22,24(28)-tetraen-3beta-ol; Vitamin D2; Stigmasterol; Vitamin D3; Secalciferol; Brassicasterol; Isofucosterol; 24-Methylidenecycloartanol; 4,4-Dimethyl-5alpha-cholesta-8,14,24-trien-3beta-ol; 4alpha-Methyl-5alpha-ergosta-8,14,24(28)-trien-3beta-ol; 24-Methylenelophenol; 24-Ethylidenelophenol; 4alpha-Methylfecosterol; Episterol; 5-Dehydroepisterol; 24-Methylenecholesterol; Delta7-Avenasterol; 5-Dehydroavenasterol; 4alpha-Methylzymosterol-4-carboxylate; 3-Keto-4-methylzymosterol; 4,4-Dimethyl-5alpha-cholesta-8-en-3beta-ol; Calcitetrol; 24-epi-Campesterol; 4alpha-Carboxy-5alpha-cholesta-8,24-dien-3beta-ol; 3beta-Hydroxy-4beta,14alpha-dimethyl-9beta,19-cyclo-5alpha-ergost-24(24(1))-en-4alpha-carboxylate; 3beta-Hydroxyergosta-7,24(24(1))-dien-4alpha-carboxylate; 4alpha-Carboxy-stigmasta-7,24(24(1))-dien-3beta-ol; Cycloeucalenone; Episterone; Avenastenone; Zymosterone

[Modules complete in this genome]
  Cholecalciferol biosynthesis (M00103)
  Cholesterol biosynthesis, FPP => cholesterol (M00101)

[Related pathways]
  Primary bile acid biosynthesis; Steroid hormone biosynthesis; Terpenoid backbone biosynthesis
